Pathway: map04900 - Hetaerina americana (American ruby spot damselfly)
KEGG pathway hamr04900
Organism: Hetaerina americana (American ruby spot damselfly) (Eukaryotes > Animals > Insects > other Insecta)
Projected from a reference pathway through KEGG orthologs, so not all of it need apply to this organism.

Genes
139690170: 3beta-hydroxy-Delta5-steroid dehydrogenase / steroid Delta-isomerase [K00070; EC 1.1.1.145, 5.3.3.1]
139695719: sepiapterin reductase-like [K00072; EC 1.1.1.153]
Dhpr (139693889): (RefSeq) dihydropteridine reductase [K00357; EC 1.5.1.34]
ple (139686692): (RefSeq) tyrosine 3-monooxygenase [K00501; EC 1.14.16.2]
Pi3K92E (139691792): (RefSeq) phosphatidylinositol 4,5-bisphosphate 3-kinase catalytic subunit delta isoform [K00922; EC 2.7.1.153]
139697575: lipase 3-like [K01052; EC 3.1.1.13]
139698021: lipase 3-like [K01052; EC 3.1.1.13]
139698022: lipase 3-like [K01052; EC 3.1.1.13]
139698024: lipase 3-like [K01052; EC 3.1.1.13]
139685912: monoglyceride lipase-like [K01054; EC 3.1.1.23]
139695464: neuroendocrine convertase 1-like [K01359; EC 3.4.21.93]
139695153: GTP cyclohydrolase 1-like isoform X1 [K01495; EC 3.5.4.16]
139695254: GTP cyclohydrolase 1-like isoform X1 [K01495; EC 3.5.4.16]
Ddc (139685934): (RefSeq) aromatic-L-amino-acid decarboxylase [K01593; EC 4.1.1.28, 4.1.1.105]
139686870: aromatic-L-amino-acid decarboxylase-like [K01593; EC 4.1.1.28, 4.1.1.105]
139693760: aromatic-L-amino-acid decarboxylase-like [K01593; EC 4.1.1.28, 4.1.1.105]
pr (139692817): (RefSeq) 6-pyruvoyl tetrahydrobiopterin synthase [K01737; EC 4.2.3.12, 4.1.2.50]
139685694: phosphatidylinositol 3-kinase regulatory subunit alpha-like isoform X1 [K02649]
139689837: phosphatidylinositol 3-kinase regulatory subunit gamma-like [K02649]
139687631: glycogen synthase kinase-3 beta-like [K03083; EC 2.7.11.26]
Hsc70-4 (139692329): (RefSeq) heat shock 70 kDa protein cognate 4 [K03283]
Hsp83 (139692435): (RefSeq) heat shock protein 83 [K04079]
139693551: alpha-2B adrenergic receptor-like [K04136]
Dop2R (139688107): (RefSeq) dopamine D2-like receptor [K04145]
139689849: tachykinin-like peptides receptor 99D [K04224]
139692171: tachykinin-like peptides receptor 86C [K04224]
139692174: tachykinin-like peptides receptor 86C [K04224]
139694791: tachykinin-like peptides receptor 86C [K04224]
139695781: lutropin-choriogonadotropic hormone receptor-like [K04249]
139698611: lutropin-choriogonadotropic hormone receptor-like [K04249]
139686954: gonadotropin-releasing hormone receptor-like [K04280]
139695105: gonadotropin-releasing hormone receptor-like [K04280]
139695293: adipokinetic hormone/corazonin-related peptide receptor variant I-like [K04280]
139695440: adipokinetic hormone/corazonin-related peptide receptor variant I-like [K04280]
139689559: thyrotropin-releasing hormone receptor-like [K04282]
Ggamma1 (139700949): (RefSeq) guanine nucleotide-binding protein subunit gamma-1 [K04347]
Dsor1 (139695175): (RefSeq) dual specificity mitogen-activated protein kinase kinase dSOR1 isoform X1 [K04368; EC 2.7.12.2]
rl (139692639): (RefSeq) mitogen-activated protein kinase 1 [K04371; EC 2.7.11.24]
139697434: cyclic AMP-dependent transcription factor ATF-2-like isoform X1 [K04374]
hop (139692607): (RefSeq) tyrosine-protein kinase hopscotch [K04447; EC 2.7.10.2]
Jra (139699640): (RefSeq) transcription factor Jun [K04448]
Akt (139688385): (RefSeq) RAC-beta serine/threonine-protein kinase [K04456; EC 2.7.11.1]
139698059: CREB-binding protein-like isoform X1 [K04498; EC 2.3.1.48]
139696573: mothers against decapentaplegic homolog 4-like [K04501]
Med (139696576): (RefSeq) mothers against decapentaplegic homolog 4 [K04501]
Galphao (139690733): (RefSeq) guanine nucleotide-binding protein G(o) subunit alpha [K04534]
Gbeta13F (139700054): (RefSeq) guanine nucleotide-binding protein G(I)/G(S)/G(T) subunit beta-1 isoform X1 [K04536]
Gbeta5 (139687431): (RefSeq) guanine nucleotide-binding protein subunit beta-5a [K04539]
139692101: diuretic hormone receptor-like [K04578]
139692103: diuretic hormone receptor-like [K04578]
Galphai (139698402): (RefSeq) guanine nucleotide-binding protein G(i) subunit alpha [K04630]
Galphas (139692764): (RefSeq) guanine nucleotide-binding protein G(s) subunit alpha [K04632]
Galphaq (139690229): (RefSeq) G protein alpha q subunit isoform X1 [K04634]
sax (139693519): (RefSeq) activin receptor type-1 isoform X1 [K04675; EC 2.7.11.30]
Ca-alpha1D (139685700): (RefSeq) muscle calcium channel subunit alpha-1 isoform X1 [K04851]
Ca-alpha1T (139690450): (RefSeq) voltage-dependent T-type calcium channel subunit alpha-1G [K04854]
slo (139697318): (RefSeq) calcium-activated potassium channel slowpoke isoform X1 [K04936]
139692491: transient-receptor-potential-like protein [K04967]
139697746: transient receptor potential protein-like isoform X1 [K04967]
139697880: transient receptor potential protein-like [K04967]
Trpgamma (139698013): (RefSeq) transient receptor potential-gamma protein [K04967]
139685954: gamma-aminobutyric acid receptor subunit alpha-4-like [K05175]
139685955: gamma-aminobutyric acid receptor subunit alpha-3 [K05175]
139685956: gamma-aminobutyric acid receptor alpha-like [K05175]
139689669: gamma-aminobutyric acid receptor subunit beta-like [K05181]
139689686: gamma-aminobutyric acid receptor subunit beta-like [K05181]
Lcch3 (139697871): (RefSeq) gamma-aminobutyric acid receptor subunit beta-like isoform X1 [K05181]
139696694: glycine receptor subunit alpha-2-like [K05190]
139691891: glutamate receptor 1-like isoform X1 [K05199]
139685449: glutamate [NMDA] receptor subunit 1-like [K05208]
139688627: glutamate [NMDA] receptor subunit 1-like isoform X1 [K05208]
Nmdar2 (139695135): (RefSeq) glutamate receptor ionotropic, NMDA 2B isoform X1 [K05210]
139693886: uncharacterized protein isoform X1 [K05213]
norpA (139688407): (RefSeq) 1-phosphatidylinositol 4,5-bisphosphate phosphodiesterase isoform X1 [K05858; EC 3.1.4.11]
Plc21C (139700023): (RefSeq) 1-phosphatidylinositol 4,5-bisphosphate phosphodiesterase classes I and II [K05858; EC 3.1.4.11]
139692137: cyclic AMP-responsive element-binding protein 1-like isoform X1 [K05870]
HDAC1 (139696189): (RefSeq) histone deacetylase HDAC1 [K06067; EC 3.5.1.98]
Hsl (139688016): hormone-sensitive lipase [K07188; EC 3.1.1.79]
SREBP (139691598): (RefSeq) sterol regulatory element-binding protein 1 [K07197]
mTor (139691316): (RefSeq) serine/threonine-protein kinase mTOR [K07203; EC 2.7.11.1]
139686320: tubulin beta-4B chain-like [K07375]
139689930: tubulin beta-4B chain-like isoform X1 [K07375]
139693775: tubulin beta chain [K07375]
139693981: tubulin beta-1 chain-like isoform X1 [K07375]
139694427: tubulin beta-1 chain [K07375]
139692047: Ca(2+)/calmodulin-responsive adenylate cyclase-like [K08041; EC 4.6.1.1]
Ac76E (139696903): (RefSeq) adenylate cyclase type 2 [K08042; EC 4.6.1.1]
Ac3 (139699030): (RefSeq) adenylate cyclase type 3 [K08043; EC 4.6.1.1]
139696609: adenylate cyclase type 6-like [K08045; EC 4.6.1.1]
Ac78C (139700942): (RefSeq) adenylate cyclase type 8 [K08048; EC 4.6.1.1]
Ac13E (139697778): (RefSeq) adenylate cyclase type 9 [K08049; EC 4.6.1.1]
kar (139691649): (RefSeq) monocarboxylate transporter 10 isoform X1 [K08187]
139692821: nuclear receptor subfamily 4 group [K08558]
139691556: cyclic AMP response element-binding protein A-like [K09048]
139695505: uncharacterized protein isoform X1 [K09048]
139701093: transcription factor GATA-4-like [K09183]
sr (139689606): (RefSeq) uncharacterized protein sr [K09203]
139698602: homeobox protein vnd-like [K09342]
139694992: LIM/homeobox protein Lhx3-like [K09374]
CycD (139698050): (RefSeq) G1/S-specific cyclin-D2 [K10151]
Stat92E (139696804): (RefSeq) signal transducer and activator of transcription 5B isoform X1 [K11224]
tai (139699059): (RefSeq) nuclear receptor coactivator 2 [K11255]
139685859: (3R)-3-hydroxyacyl-CoA dehydrogenase [K13370; EC 1.1.1.62, 1.1.1.239]
Duox (139691972): (RefSeq) dual oxidase [K13411; EC 1.6.3.1, 1.11.1.-]
139695473: dual oxidase 2-like [K13411; EC 1.6.3.1, 1.11.1.-]
put (139690997): (RefSeq) activin receptor type-2A isoform X1 [K13596; EC 2.7.11.30]
139700040: protein croquemort-like isoform X1 [K13885]
139700303: protein croquemort-like [K13885]
MED1 (139692572): (RefSeq) mediator of RNA polymerase II transcription subunit 1 [K15144]
MED14 (139696235): (RefSeq) mediator of RNA polymerase II transcription subunit 14 [K15156]
139697534: 1-acylglycerol-3-phosphate O-acyltransferase Pnpla3-like [K16816; EC 3.1.1.3]
139691087: GATA-binding factor C-like [K17894]
Actbeta (139700372): (RefSeq) inhibin beta chain [K22687]
Smox (139697437): (RefSeq) mothers against decapentaplegic homolog 3 isoform X1 [K23605]
